5-phospho-alpha-D-ribose 1-diphosphate biosynthesis in Rubidibacter lacunae KORDI 51-2

Class: Metabolic intermediate biosynthesis. Proteins placed by automatic annotation (unreviewed entries).

Sub-pathway: 5-phospho-alpha-D-ribose 1-diphosphate from D-ribose 5-phosphate (route I)
Step 1 of 1: ribose-phosphate diphosphokinase (EC 2.7.6.1). Genes: prs (KR51_00028680, U5DGB1)
  D-ribose 5-phosphate + ATP = 5-phospho-alpha-D-ribose 1-diphosphate + AMP + H(+) [RHEA:15609]
